Fatty acid degradation - Colletotrichum fioriniae
KEGG pathway cfj00071
Organism: Colletotrichum fioriniae (Eukaryotes > Fungi > Ascomycetes > Sordariomycetes)
Projected from a reference pathway through KEGG orthologs, so not all of it need apply to this organism.
Class: Metabolism > Lipid metabolism

[beta-Oxidation (module M00087, partly present)]
(1) Palmitoyl-CoA => trans-Hexadec-2-enoyl-CoA. Palmitoyl-CoA + FAD <=> trans-Hexadec-2-enoyl-CoA + FADH2 (R01279, EC 1.3.3.6, 1.3.8.7). Catalysed by acyl-CoA oxidase: CFIO01_11740; acyl-CoA dehydrogenase: CFIO01_06658, CFIO01_06952, CFIO01_06041.
(2) trans-Hexadec-2-enoyl-CoA <=> (S)-3-Hydroxyhexadecanoyl-CoA. (S)-3-Hydroxyhexadecanoyl-CoA <=> trans-Hexadec-2-enoyl-CoA + H2O (R04738, EC 4.2.1.17). Catalysed by enoyl-CoA hydratase: CFIO01_01823, CFIO01_10041.
(3) (S)-3-Hydroxyhexadecanoyl-CoA <=> 3-Oxopalmitoyl-CoA. Reaction R04737. No gene is listed for this step.
(4) 3-Oxopalmitoyl-CoA <=> Tetradecanoyl-CoA + Acetyl-CoA. Tetradecanoyl-CoA + Acetyl-CoA <=> CoA + 3-Oxopalmitoyl-CoA (R03991, EC 2.3.1.16). Catalysed by acetyl-CoA acyltransferase 1: CFIO01_08118, CFIO01_09820, CFIO01_02175.
(5) Tetradecanoyl-CoA => trans-Tetradec-2-enoyl-CoA. Tetradecanoyl-CoA + FAD <=> trans-Tetradec-2-enoyl-CoA + FADH2 (R03990, EC 1.3.3.6, 1.3.8.7). Catalysed by acyl-CoA oxidase: CFIO01_11740; acyl-CoA dehydrogenase: CFIO01_06658, CFIO01_06952, CFIO01_06041.
(6) trans-Tetradec-2-enoyl-CoA <=> (S)-3-Hydroxytetradecanoyl-CoA. (S)-3-Hydroxytetradecanoyl-CoA <=> trans-Tetradec-2-enoyl-CoA + H2O (R04740, EC 4.2.1.17). Catalysed by enoyl-CoA hydratase: CFIO01_01823, CFIO01_10041.
(7) (S)-3-Hydroxytetradecanoyl-CoA <=> 3-Oxotetradecanoyl-CoA. Reaction R04739. No gene is listed for this step.
(8) 3-Oxotetradecanoyl-CoA <=> Lauroyl-CoA + Acetyl-CoA. Lauroyl-CoA + Acetyl-CoA <=> CoA + 3-Oxotetradecanoyl-CoA (R03858, EC 2.3.1.16). Catalysed by acetyl-CoA acyltransferase 1: CFIO01_08118, CFIO01_09820, CFIO01_02175.
(9) Lauroyl-CoA => 2-trans-Dodecenoyl-CoA. Lauroyl-CoA + FAD <=> 2-trans-Dodecenoyl-CoA + FADH2 (R03857, EC 1.3.3.6, 1.3.8.7). Catalysed by acyl-CoA oxidase: CFIO01_11740; acyl-CoA dehydrogenase: CFIO01_06658, CFIO01_06952, CFIO01_06041.
(10) 2-trans-Dodecenoyl-CoA <=> (S)-3-Hydroxydodecanoyl-CoA. (S)-3-Hydroxydodecanoyl-CoA <=> 2-trans-Dodecenoyl-CoA + H2O (R04170, EC 4.2.1.17). Catalysed by enoyl-CoA hydratase: CFIO01_01823, CFIO01_10041.
(11) (S)-3-Hydroxydodecanoyl-CoA <=> 3-Oxododecanoyl-CoA. Reaction R04741. No gene is listed for this step.
(12) 3-Oxododecanoyl-CoA <=> Decanoyl-CoA + Acetyl-CoA. Decanoyl-CoA + Acetyl-CoA <=> CoA + 3-Oxododecanoyl-CoA (R04742, EC 2.3.1.16). Catalysed by acetyl-CoA acyltransferase 1: CFIO01_08118, CFIO01_09820, CFIO01_02175.
(13) Decanoyl-CoA => trans-Dec-2-enoyl-CoA. Decanoyl-CoA + FAD <=> trans-Dec-2-enoyl-CoA + FADH2 (R04754, EC 1.3.3.6, 1.3.8.7). Catalysed by acyl-CoA oxidase: CFIO01_11740; acyl-CoA dehydrogenase: CFIO01_06658, CFIO01_06952, CFIO01_06041.
(14) trans-Dec-2-enoyl-CoA <=> (S)-Hydroxydecanoyl-CoA. (S)-Hydroxydecanoyl-CoA <=> trans-Dec-2-enoyl-CoA + H2O (R04744, EC 4.2.1.17). Catalysed by enoyl-CoA hydratase: CFIO01_01823, CFIO01_10041.
(15) (S)-Hydroxydecanoyl-CoA <=> 3-Oxodecanoyl-CoA. Reaction R04743. No gene is listed for this step.
(16) 3-Oxodecanoyl-CoA <=> Octanoyl-CoA + Acetyl-CoA. Octanoyl-CoA + Acetyl-CoA <=> CoA + 3-Oxodecanoyl-CoA (R03778, EC 2.3.1.16). Catalysed by acetyl-CoA acyltransferase 1: CFIO01_08118, CFIO01_09820, CFIO01_02175.
(17) Octanoyl-CoA => trans-Oct-2-enoyl-CoA. Octanoyl-CoA + FAD <=> trans-Oct-2-enoyl-CoA + FADH2 (R03777, EC 1.3.3.6, 1.3.8.7). Catalysed by acyl-CoA oxidase: CFIO01_11740; acyl-CoA dehydrogenase: CFIO01_06658, CFIO01_06952, CFIO01_06041.
(18) trans-Oct-2-enoyl-CoA <=> (S)-3-Hydroxyoctanoyl-CoA. (S)-3-Hydroxyoctanoyl-CoA <=> trans-Oct-2-enoyl-CoA + H2O (R04746, EC 4.2.1.17). Catalysed by enoyl-CoA hydratase: CFIO01_01823, CFIO01_10041.
(19) (S)-3-Hydroxyoctanoyl-CoA <=> 3-Oxooctanoyl-CoA. Reaction R04745. No gene is listed for this step.
(20) 3-Oxooctanoyl-CoA <=> Hexanoyl-CoA + Acetyl-CoA. Hexanoyl-CoA + Acetyl-CoA <=> CoA + 3-Oxooctanoyl-CoA (R04747, EC 2.3.1.16). Catalysed by acetyl-CoA acyltransferase 1: CFIO01_08118, CFIO01_09820, CFIO01_02175.
(21) Hexanoyl-CoA => trans-Hex-2-enoyl-CoA. Hexanoyl-CoA + FAD <=> trans-Hex-2-enoyl-CoA + FADH2 (R04751, EC 1.3.3.6, 1.3.8.5, 1.3.8.7). Catalysed by acyl-CoA oxidase: CFIO01_11740; acyl-CoA dehydrogenase: CFIO01_06658, CFIO01_06952, CFIO01_06041; short-chain 2-methylacyl-CoA dehydrogenase: CFIO01_11312.
(22) trans-Hex-2-enoyl-CoA <=> (S)-Hydroxyhexanoyl-CoA. (S)-Hydroxyhexanoyl-CoA <=> trans-Hex-2-enoyl-CoA + H2O (R04749, EC 4.2.1.17). Catalysed by enoyl-CoA hydratase: CFIO01_01823, CFIO01_10041.
(23) (S)-Hydroxyhexanoyl-CoA <=> 3-Oxohexanoyl-CoA. Reaction R04748. No gene is listed for this step.
(24) 3-Oxohexanoyl-CoA <=> Butanoyl-CoA + Acetyl-CoA. Acetyl-CoA + Butanoyl-CoA <=> CoA + 3-Oxohexanoyl-CoA (R01177, EC 2.3.1.16, 2.3.1.9). Catalysed by acetyl-CoA C-acetyltransferase: CFIO01_05375, CFIO01_10856; acetyl-CoA acyltransferase 1: CFIO01_08118, CFIO01_09820, CFIO01_02175.
(25) Butanoyl-CoA => Crotonoyl-CoA. Butanoyl-CoA + FAD <=> FADH2 + Crotonoyl-CoA (R01175, EC 1.3.3.6, 1.3.8.7). Catalysed by acyl-CoA oxidase: CFIO01_11740; acyl-CoA dehydrogenase: CFIO01_06658, CFIO01_06952, CFIO01_06041; short-chain 2-methylacyl-CoA dehydrogenase: CFIO01_11312.
(26) Crotonoyl-CoA <=> (S)-3-Hydroxybutanoyl-CoA. (S)-3-Hydroxybutanoyl-CoA <=> Crotonoyl-CoA + H2O (R03026, EC 4.2.1.17). Catalysed by enoyl-CoA hydratase: CFIO01_01823, CFIO01_10041.
(27) (S)-3-Hydroxybutanoyl-CoA <=> Acetoacetyl-CoA. Reaction R01975. No gene is listed for this step.
(28) Acetoacetyl-CoA <=> Acetyl-CoA. 2 Acetyl-CoA <=> CoA + Acetoacetyl-CoA (R00238, EC 2.3.1.16, 2.3.1.9). Catalysed by acetyl-CoA C-acetyltransferase: CFIO01_05375, CFIO01_10856; acetyl-CoA acyltransferase 1: CFIO01_08118, CFIO01_09820, CFIO01_02175.

[Further reactions]
- Hexadecanoic acid <=> Palmitoyl-CoA. ATP + Hexadecanoic acid + CoA <=> AMP + Palmitoyl-CoA + Diphosphate (R01280, EC 6.2.1.3). Catalysed by long-chain-fatty-acid---CoA ligase: CFIO01_04371, CFIO01_13349, CFIO01_00491, CFIO01_11453, CFIO01_03286.
- Glutaryl-CoA => Crotonoyl-CoA. Glutaryl-CoA + FAD <=> FADH2 + Crotonoyl-CoA + CO2 (R02487, EC 1.3.8.6). Catalysed by glutaryl-CoA dehydrogenase: CFIO01_08795.
- cis,cis-3,6-Dodecadienoyl-CoA <=> trans,cis-Lauro-2,6-dienoyl-CoA (R04756, EC 5.3.3.8). Catalysed by Delta3-Delta2-enoyl-CoA isomerase: CFIO01_03123.
- Primary alcohol <=> Aldehyde. Primary alcohol + NAD+ <=> Aldehyde + NADH + H+ (R00623, EC 1.1.1.1). Catalysed by S-(hydroxymethyl)glutathione dehydrogenase / alcohol dehydrogenase: CFIO01_02379; alcohol dehydrogenase, propanol-preferring: CFIO01_10723, CFIO01_13004, CFIO01_08868, CFIO01_06602, CFIO01_05625, CFIO01_04677, CFIO01_01777, CFIO01_08047, CFIO01_09526, CFIO01_04564.
- Aldehyde <=> Fatty acid. Aldehyde + NAD+ + H2O <=> Fatty acid + NADH + H+ (R00631, EC 1.2.1.3). Catalysed by aldehyde dehydrogenase (NAD+): CFIO01_04319, CFIO01_06659, CFIO01_01939, CFIO01_00877, CFIO01_07712, CFIO01_00375.
- Fatty acid => alpha-Hydroxy fatty acid. [Reduced NADPH---hemoprotein reductase] + Fatty acid + Oxygen <=> alpha-Hydroxy fatty acid + [Oxidized NADPH---hemoprotein reductase] + H2O (R04121, EC 1.14.14.1). Catalysed by cytochrome P450 / NADPH-cytochrome P450 reductase: CFIO01_03922, CFIO01_07140, CFIO01_00171, CFIO01_06479.

[Modules complete in this genome]
- beta-Oxidation, acyl-CoA synthesis (M00086)
